MapMan bin: Solute transport > carrier-mediated transport
Species: Pisum sativum
Database: MapMan bin assignment (PLAZA 5.0)
Identifier: 24.2
Parent bin: Solute transport
Child terms with annotated genes: Solute transport > carrier-mediated transport > DMT superfamily (164); Solute transport > carrier-mediated transport > OPT family (25); Solute transport > carrier-mediated transport > ZIP family (26); Solute transport > carrier-mediated transport > VIT family (13); Solute transport > carrier-mediated transport > solute transporter (MTCC) (81); Solute transport > carrier-mediated transport > maltose transporter (MEX) (1); Solute transport > carrier-mediated transport > anion channel / anion:proton antiporter (CLC) (8); Solute transport > carrier-mediated transport > nucleoside transporter (ENT) (9); Solute transport > carrier-mediated transport > phosphate transporter (PHT2) (1); Solute transport > carrier-mediated transport > glycerate:glycolate transporter (PLGG1) (1); Solute transport > carrier-mediated transport > potassium/sodium cation transporter (HKT) (2); Solute transport > carrier-mediated transport > MFS superfamily (258); Solute transport > carrier-mediated transport > manganese/calcium cation transporter (BICAT) (5); Solute transport > carrier-mediated transport > fatty acid transporter (FAX) (2); Solute transport > carrier-mediated transport > MPC pyruvate carrier complex (4); Solute transport > carrier-mediated transport > plastidial iron permease (PIC1) (1); Solute transport > carrier-mediated transport > choline transporter (CHER/CTL1) (3); Solute transport > carrier-mediated transport > APC superfamily (203); Solute transport > carrier-mediated transport > MOP superfamily (66); Solute transport > carrier-mediated transport > BART superfamily (36); Solute transport > carrier-mediated transport > TOC superfamily (33); Solute transport > carrier-mediated transport > IT superfamily (14); Solute transport > carrier-mediated transport > CPA superfamily (56); Solute transport > carrier-mediated transport > CDF superfamily (35)

Solute transport > carrier-mediated transport > DMT superfamily (164):
Psat0s1163g0040, Psat0s1163g0080, Psat0s1214g0040, Psat0s1632g0080, Psat0s1632g0120, Psat0s2012g0120, Psat0s2477g0040, Psat0s2738g0120, Psat0s2928g0080, Psat0s3072g0120, Psat0s3129g0040, Psat0s3174g0040, Psat0s3273g0160, Psat0s3306g0040, Psat0s3306g0080, Psat0s4394g0080, Psat0s5121g0040, Psat0s976g0040, Psat0ss3962g0320, Psat1g004520, Psat1g010840, Psat1g014640, Psat1g021880, Psat1g027200, Psat1g055000,
Psat1g055840, Psat1g059920, Psat1g108440, Psat1g108480, Psat1g152200, Psat1g152240, Psat1g169480, Psat1g183040, Psat1g195520, Psat1g218680, Psat1g218800, Psat1g219120, Psat1g221760, Psat2g000520, Psat2g019200, Psat2g020760, Psat2g036080, Psat2g042080, Psat2g061920, Psat2g061960, Psat2g069040, Psat2g093080, Psat2g107920, Psat2g107960, Psat2g108000,
Psat2g108080, Psat2g108160, Psat2g108240, Psat2g108400, Psat2g108520, Psat2g121920, Psat2g129680, Psat2g130280, Psat2g130320, Psat2g130760, Psat2g130840, Psat2g146400, Psat2g146760, Psat2g156880, Psat2g177920, Psat3g003160, Psat3g014440, Psat3g017920, Psat3g032760, Psat3g034520, Psat3g048520, Psat3g081800, Psat3g101320, Psat3g112400, Psat3g144880,
Psat3g172640, Psat3g207440, Psat4g008040, Psat4g039640, Psat4g057280, Psat4g057600, Psat4g069520, Psat4g073280, Psat4g077800, Psat4g107040, Psat4g135920, Psat4g142720, Psat4g142800, Psat4g143960, Psat4g162720, Psat4g226160, Psat4g226200, Psat4g226240, Psat4g226280, Psat4g227000, Psat4g227040, Psat5g023880, Psat5g028280, Psat5g031240, Psat5g047520,
Psat5g047920, Psat5g049600, Psat5g058040, Psat5g062640, Psat5g062720, Psat5g066120, Psat5g067600, Psat5g080160, Psat5g080200, Psat5g100520, Psat5g127560, Psat5g132080, Psat5g133000, Psat5g133080, Psat5g133200, Psat5g133240, Psat5g133320, Psat5g160680, Psat5g161080, Psat5g162760, Psat5g168760, Psat5g194400, Psat5g224000, Psat5g244280, Psat5g249080,
Psat5g282440, Psat5g292800, Psat6g000720, Psat6g021480, Psat6g025840, Psat6g027880, Psat6g040960, Psat6g042240, Psat6g042360, Psat6g067320, Psat6g093360, Psat6g099840, Psat6g128720, Psat6g190720, Psat6g233120, Psat6g241560, Psat7g042600, Psat7g048840, Psat7g049680, Psat7g054880, Psat7g055800, Psat7g072960, Psat7g095840, Psat7g095920, Psat7g095960,
Psat7g096040, Psat7g096760, Psat7g097200, Psat7g097240, Psat7g097360, Psat7g116120, Psat7g122800, Psat7g130400, Psat7g174480, Psat7g192480, Psat7g236960, Psat7g242840, Psat7g242880, Psat7g242920

Solute transport > carrier-mediated transport > OPT family (25):
- Psat0s798g0040
- Psat0ss9065g0040
- Psat1g121160
- Psat1g122720
- Psat1g212960
- Psat2g006680
- Psat2g049200
- Psat3g071400
- Psat3g071480
- Psat3g071520
- Psat3g071560
- Psat3g162840
- Psat4g003000
- Psat4g003080
- Psat4g220400
- Psat5g018800
- Psat5g074240
- Psat5g075160
- Psat5g108880
- Psat5g144520
- Psat6g036560
- Psat6g036600
- Psat6g053280
- Psat7g103200
- Psat7g154440

Solute transport > carrier-mediated transport > ZIP family (26):
- Psat0s1735g0240
- Psat0s2903g0160
- Psat0s3016g0040
- Psat0s4026g0080
- Psat0s4687g0040
- Psat1g011640
- Psat1g059520
- Psat1g173960
- Psat2g055560
- Psat3g117200
- Psat5g106280
- Psat5g106320
- Psat5g166720
- Psat5g167160
- Psat5g167200
- Psat5g167240
- Psat5g167280
- Psat5g167320
- Psat5g167360
- Psat5g284920
- Psat5g287120
- Psat6g020160
- Psat7g085400
- Psat7g122680
- Psat7g132480
- Psat7g213080

Solute transport > carrier-mediated transport > VIT family (13):
- Psat1g097040
- Psat1g097360
- Psat1g218880
- Psat2g059960
- Psat3g112360
- Psat4g203680
- Psat4g203720
- Psat6g193360
- Psat7g007520
- Psat7g096520
- Psat7g096560
- Psat7g097040
- Psat7g097120

Solute transport > carrier-mediated transport > solute transporter (MTCC) (81):
Psat0s1505g0080 Psat0s1661g0160 Psat0s2194g0120 Psat0s2362g0040 Psat0s2814g0040 Psat0s2998g0040 Psat0s3389g0240 Psat0s4440g0120 Psat1g049720 Psat1g066440 Psat1g097600 Psat1g106760 Psat1g109200 Psat1g153320 Psat1g163120 Psat2g000640 Psat2g035760 Psat2g037560 Psat2g053640 Psat2g082480 Psat2g087880 Psat2g121480 Psat2g136080 Psat2g147680 Psat2g182600
Psat3g004160 Psat3g049960 Psat3g092080 Psat3g094120 Psat3g128760 Psat3g132240 Psat3g185200 Psat3g204440 Psat4g001520 Psat4g027000 Psat4g096400 Psat4g096520 Psat4g096560 Psat4g099320 Psat4g099360 Psat4g099400 Psat4g116480 Psat4g120840 Psat4g147200 Psat4g159760 Psat4g183760 Psat5g028600 Psat5g035160 Psat5g036200 Psat5g036440
Psat5g056120 Psat5g079880 Psat5g094320 Psat5g138520 Psat5g138600 Psat5g162640 Psat5g204040 Psat5g208120 Psat5g208240 Psat5g208280 Psat5g286280 Psat6g029640 Psat6g133640 Psat6g163600 Psat6g168040 Psat6g184800 Psat6g209280 Psat7g023080 Psat7g033160 Psat7g038880 Psat7g039920 Psat7g046880 Psat7g050240 Psat7g054560 Psat7g115000
Psat7g144480 Psat7g168640 Psat7g242960 Psat7g245560 Psat7g251200 Psat7g265120

Solute transport > carrier-mediated transport > maltose transporter (MEX) (1):
Psat0s2502g0200

Solute transport > carrier-mediated transport > anion channel / anion:proton antiporter (CLC) (8):
Psat1g114720 Psat3g164640 Psat1g223200 Psat4g000760 Psat4g212280 Psat2g000480 Psat4g036080 Psat5g231400

Solute transport > carrier-mediated transport > nucleoside transporter (ENT) (9):
- Psat0s3134g0040
- Psat5g267880
- Psat7g200160
- Psat4g037680
- Psat1g080560
- Psat6g217680
- Psat1g209400
- Psat7g200240
- Psat1g209360

Solute transport > carrier-mediated transport > phosphate transporter (PHT2) (1):
Psat4g115400

Solute transport > carrier-mediated transport > glycerate:glycolate transporter (PLGG1) (1):
Psat4g111760

Solute transport > carrier-mediated transport > potassium/sodium cation transporter (HKT) (2):
Psat1g050520, Psat1g050960

Solute transport > carrier-mediated transport > MFS superfamily (258):
Psat4g051720, Psat1g003400, Psat7g086160, Psat5g228800, Psat3g175880, Psat2g074160, Psat1g174680, Psat5g152160, Psat6g230080, Psat3g055560, Psat0s2474g0240, Psat6g156440, Psat3g057880, Psat3g055360, Psat7g086120, Psat5g074920, Psat4g175520, Psat5g249000, Psat4g144560, Psat7g259080, Psat3g132960, Psat6g188160, Psat1g107960, Psat2g057760, Psat7g254440,
Psat5g092480, Psat7g067040, Psat1g186400, Psat1g046800, Psat4g071440, Psat2g173680, Psat3g081520, Psat3g207040, Psat5g225920, Psat4g038800, Psat0s4032g0040, Psat5g018160, Psat7g103800, Psat3g065840, Psat6g208600, Psat5g194120, Psat6g124520, Psat0s3336g0080, Psat3g152120, Psat7g227560, Psat5g023520, Psat0s3925g0040, Psat3g097440, Psat3g170600, Psat3g173600,
Psat6g153240, Psat2g178520, Psat5g139240, Psat7g103840, Psat7g184760, Psat4g220440, Psat1g078400, Psat7g087440, Psat7g172920, Psat1g080960, Psat4g113000, Psat5g106920, Psat6g177600, Psat5g125080, Psat5g139200, Psat0s3070g0120, Psat7g264680, Psat2g059800, Psat7g232000, Psat5g131680, Psat5g007840, Psat2g160800, Psat0s909g0040, Psat5g028360, Psat3g065880,
Psat7g108280, Psat7g150760, Psat0s2625g0080, Psat2g162120, Psat5g125000, Psat2g124800, Psat3g161240, Psat4g109840, Psat2g136040, Psat0s10761g0040, Psat0s1896g0040, Psat7g241560, Psat1g042840, Psat0s2474g0160, Psat6g195480, Psat3g041520, Psat7g145840, Psat0s258g0240, Psat3g124080, Psat5g228840, Psat1g193440, Psat2g063400, Psat5g225840, Psat3g094520, Psat4g038520,
Psat7g166480, Psat6g042960, Psat3g055480, Psat7g015080, Psat4g051840, Psat0s1126g0080, Psat7g053640, Psat7g232800, Psat7g086240, Psat4g202920, Psat6g050680, Psat6g142760, Psat3g066800, Psat5g000440, Psat4g093320, Psat1g212400, Psat5g294240, Psat7g247760, Psat5g303800, Psat0s1315g0280, Psat3g055400, Psat3g058920, Psat7g067000, Psat5g138440, Psat5g299200,
Psat7g054280, Psat5g303320, Psat3g112280, Psat1g048440, Psat5g235440, Psat4g053920, Psat5g008640, Psat1g098880, Psat5g026400, Psat4g078440, Psat2g059640, Psat7g081600, Psat6g039280, Psat5g249120, Psat2g025760, Psat2g170240, Psat0s1306g0040, Psat0s3700g0040, Psat7g211000, Psat1g106800, Psat5g012640, Psat2g147760, Psat5g152320, Psat7g139760, Psat1g158440,
Psat3g055440, Psat5g249160, Psat5g104680, Psat1g107920, Psat4g116240, Psat6g085840, Psat6g195520, Psat2g126520, Psat7g160200, Psat7g145800, Psat1g223920, Psat4g105920, Psat5g045120, Psat7g227960, Psat0s2474g0320, Psat4g170600, Psat6g110760, Psat0s5800g0080, Psat3g131520, Psat2g047440, Psat1g023040, Psat6g152760, Psat5g220240, Psat2g102840, Psat5g162880,
Psat3g152280, Psat3g108040, Psat6g206760, Psat6g242600, Psat7g250000, Psat6g202240, Psat2g097640, Psat7g144960, Psat6g229920, Psat2g061720, Psat7g139720, Psat3g081600, Psat5g216200, Psat4g143720, Psat2g153920, Psat2g062320, Psat5g235400, Psat2g147720, Psat6g101280, Psat7g255240, Psat4g053840, Psat3g133200, Psat5g227560, Psat4g020560, Psat3g056840,
Psat1g022680, Psat5g125120, Psat6g125640, Psat2g124840, Psat4g145960, Psat3g081400, Psat7g249920, Psat6g242960, Psat7g053600, Psat7g144920, Psat4g007200, Psat4g033960, Psat7g015640, Psat4g143680, Psat5g015240, Psat5g015320, Psat6g095200, Psat4g053360, Psat4g053800, Psat0s2474g0280, Psat6g050800, Psat4g035120, Psat5g221360, Psat3g009560, Psat4g051880,
Psat5g073240, Psat2g178360, Psat7g145760, Psat5g137720, Psat6g208280, Psat0s1448g0200, Psat6g234600, Psat6g142800, Psat6g026320, Psat6g026520, Psat1g164600, Psat1g012080, Psat4g131920, Psat5g161760, Psat4g226520, Psat1g107640, Psat0s441g0080, Psat0s4602g0080, Psat0ss8606g0080, Psat7g139600, Psat2g143880, Psat0s3434g0080, Psat5g221320, Psat0s2261g0120, Psat6g229880,
Psat6g033120, Psat4g075040, Psat4g093400, Psat5g300040, Psat4g093920, Psat5g276840, Psat3g115800, Psat0s1240g0080

Solute transport > carrier-mediated transport > manganese/calcium cation transporter (BICAT) (5):
Psat6g229680 Psat6g127160 Psat2g184200 Psat3g138560 Psat6g047320

Solute transport > carrier-mediated transport > fatty acid transporter (FAX) (2):
- Psat4g020320
- Psat2g013600

Solute transport > carrier-mediated transport > MPC pyruvate carrier complex (4):
- Psat1g177040
- Psat1g177120
- Psat3g180520
- Psat6g231600

Solute transport > carrier-mediated transport > plastidial iron permease (PIC1) (1):
Psat6g219200

Solute transport > carrier-mediated transport > choline transporter (CHER/CTL1) (3):
Psat7g229040, Psat4g135280, Psat5g244680

Solute transport > carrier-mediated transport > APC superfamily (203):
Psat0s1036g0040, Psat0s1428g0040, Psat0s2694g0160, Psat0s2703g0240, Psat0s2870g0040, Psat0s3811g0080, Psat0s3920g0080, Psat0s6425g0040, Psat0s7003g0080, Psat0ss3962g0120, Psat0ss3962g0160, Psat0ss888g0040, Psat1g000320, Psat1g019680, Psat1g040440, Psat1g059600, Psat1g064280, Psat1g064360, Psat1g064440, Psat1g064480, Psat1g064560, Psat1g066200, Psat1g071760, Psat1g084400, Psat1g084440,
Psat1g084520, Psat1g089880, Psat1g089920, Psat1g091200, Psat1g113800, Psat1g149320, Psat1g149360, Psat1g149400, Psat1g150360, Psat1g163360, Psat1g164680, Psat1g196720, Psat1g207760, Psat1g216640, Psat1g217400, Psat1g217480, Psat1g217520, Psat1g217560, Psat2g005480, Psat2g005520, Psat2g029040, Psat2g029720, Psat2g033840, Psat2g036000, Psat2g056080,
Psat2g058480, Psat2g068880, Psat2g074400, Psat2g080240, Psat2g085080, Psat2g105720, Psat2g110920, Psat2g113720, Psat2g113760, Psat2g142520, Psat2g142640, Psat2g149600, Psat2g150960, Psat2g151040, Psat2g154480, Psat2g169480, Psat3g012160, Psat3g018880, Psat3g023160, Psat3g023880, Psat3g026760, Psat3g038760, Psat3g041480, Psat3g062680, Psat3g081440,
Psat3g081480, Psat3g086280, Psat3g086360, Psat3g130520, Psat3g131080, Psat3g137880, Psat3g185920, Psat3g194360, Psat3g195640, Psat3g198000, Psat3g198080, Psat3g198200, Psat4g057400, Psat4g061360, Psat4g062440, Psat4g064000, Psat4g076200, Psat4g076320, Psat4g105520, Psat4g123360, Psat4g124800, Psat4g125520, Psat4g134600, Psat4g134800, Psat4g158560,
Psat4g167040, Psat4g172720, Psat4g173880, Psat4g176240, Psat4g189480, Psat4g227960, Psat5g019840, Psat5g020680, Psat5g020720, Psat5g026520, Psat5g027360, Psat5g037920, Psat5g039760, Psat5g059280, Psat5g059320, Psat5g059440, Psat5g060080, Psat5g060400, Psat5g065880, Psat5g069040, Psat5g085520, Psat5g085920, Psat5g085960, Psat5g088920, Psat5g089000,
Psat5g094120, Psat5g094400, Psat5g098560, Psat5g113960, Psat5g127640, Psat5g130200, Psat5g131840, Psat5g131880, Psat5g133480, Psat5g136920, Psat5g137240, Psat5g141760, Psat5g157240, Psat5g164480, Psat5g164720, Psat5g165000, Psat5g165600, Psat5g178320, Psat5g188520, Psat5g255640, Psat5g299160, Psat5g300760, Psat5g303720, Psat5g305480, Psat6g011360,
Psat6g016720, Psat6g030000, Psat6g031200, Psat6g031280, Psat6g036200, Psat6g036800, Psat6g036840, Psat6g037000, Psat6g037040, Psat6g040720, Psat6g040760, Psat6g042440, Psat6g042480, Psat6g055760, Psat6g059560, Psat6g077240, Psat6g093880, Psat6g114320, Psat6g117440, Psat6g175240, Psat6g177920, Psat6g181960, Psat6g197440, Psat6g211120, Psat6g211160,
Psat6g211600, Psat6g212520, Psat6g212840, Psat6g213240, Psat6g213400, Psat6g213680, Psat6g223720, Psat6g223760, Psat6g230640, Psat7g000800, Psat7g026960, Psat7g029040, Psat7g045360, Psat7g060760, Psat7g070400, Psat7g073440, Psat7g079640, Psat7g083040, Psat7g088920, Psat7g128280, Psat7g128360, Psat7g128440, Psat7g137640, Psat7g143440, Psat7g150560,
Psat7g191080, Psat7g252760, Psat7g254880

Solute transport > carrier-mediated transport > MOP superfamily (66):
- Psat0s1278g0120
- Psat0s1719g0120
- Psat0s2702g0040
- Psat0s4202g0040
- Psat0s4834g0040
- Psat1g031240
- Psat1g031360
- Psat1g031960
- Psat1g032000
- Psat1g032120
- Psat1g045480
- Psat1g052680
- Psat1g058920
- Psat1g088280
- Psat1g088360
- Psat1g101280
- Psat1g126200
- Psat1g155640
- Psat1g166200
- Psat2g001320
- Psat2g063440
- Psat2g084320
- Psat2g084400
- Psat2g084440
- Psat2g180040
- Psat2g181680
- Psat3g084720
- Psat3g084760
- Psat3g084880
- Psat3g084920
- Psat3g085120
- Psat3g096600
- Psat3g097080
- Psat3g097120
- Psat3g107480
- Psat3g124640
- Psat4g066640
- Psat4g116080
- Psat4g116880
- Psat4g191600
- Psat5g018120
- Psat5g048600
- Psat5g048640
- Psat5g207560
- Psat5g244080
- Psat5g244120
- Psat5g244160
- Psat5g263920
- Psat5g285760
- Psat6g010800
- Psat6g116600
- Psat6g142360
- Psat6g196920
- Psat6g200280
- Psat6g221160
- Psat6g222600
- Psat7g002480
- Psat7g004200
- Psat7g017600
- Psat7g139440
- Psat7g154640
- Psat7g196800
- Psat7g196880
- Psat7g199240
- Psat7g228640
- Psat7g228760

Solute transport > carrier-mediated transport > BART superfamily (36):
- Psat0s1191g0040
- Psat0s2032g0040
- Psat0s2032g0120
- Psat0s2423g0040
- Psat0s3891g0080
- Psat0s502g0040
- Psat0s564g0040
- Psat0s944g0200
- Psat1g007560
- Psat1g007600
- Psat1g032680
- Psat1g142280
- Psat2g147240
- Psat2g148400
- Psat2g180440
- Psat2g180480
- Psat3g080160
- Psat3g103640
- Psat3g117040
- Psat3g195480
- Psat4g014080
- Psat4g014160
- Psat4g014200
- Psat4g104560
- Psat4g107480
- Psat4g224160
- Psat4g225160
- Psat4g225200
- Psat4g225720
- Psat4g225760
- Psat6g043160
- Psat6g129720
- Psat6g139040
- Psat6g221720
- Psat7g003040
- Psat7g127400

Solute transport > carrier-mediated transport > TOC superfamily (33):
Psat0s1760g0040 Psat0s1760g0080 Psat0s1760g0120 Psat0s1880g0080 Psat0s3611g0040 Psat0s4271g0080 Psat0s700g0080 Psat0s929g0080 Psat1g007520 Psat1g059320 Psat1g155360 Psat1g211440 Psat1g219320 Psat2g063280 Psat2g160560 Psat3g037400 Psat4g056360 Psat4g092080 Psat4g135560 Psat5g001480 Psat5g053120 Psat5g053200 Psat5g079600 Psat5g082560 Psat5g108440
Psat6g035720 Psat6g038560 Psat6g040320 Psat6g077480 Psat7g038120 Psat7g038200 Psat7g066880 Psat7g138480

Solute transport > carrier-mediated transport > IT superfamily (14):
- Psat0ss2562g0320
- Psat0ss9727g0040
- Psat1g175640
- Psat1g215760
- Psat2g116160
- Psat3g199640
- Psat3g199680
- Psat3g199720
- Psat4g004680
- Psat4g113960
- Psat6g104560
- Psat6g122480
- Psat6g219600
- Psat7g212080

Solute transport > carrier-mediated transport > CPA superfamily (56):
- Psat0s10g0120
- Psat0s1764g0080
- Psat0s2770g0040
- Psat0s2812g0080
- Psat0s3135g0160
- Psat0s3307g0080
- Psat0s3307g0120
- Psat0s350g0040
- Psat0s350g0080
- Psat0s4245g0080
- Psat0s451g0120
- Psat0s825g0120
- Psat1g109720
- Psat1g131840
- Psat1g172120
- Psat1g209440
- Psat2g021440
- Psat2g029920
- Psat2g119600
- Psat2g160440
- Psat2g160480
- Psat2g184240
- Psat2g186040
- Psat3g008480
- Psat3g088320
- Psat3g110880
- Psat4g020360
- Psat4g029360
- Psat4g107000
- Psat4g153760
- Psat5g054600
- Psat5g061600
- Psat5g102240
- Psat5g125960
- Psat5g126000
- Psat5g126800
- Psat5g145040
- Psat5g145080
- Psat5g145120
- Psat5g152640
- Psat5g154560
- Psat5g172120
- Psat5g172240
- Psat6g020840
- Psat6g106880
- Psat6g148080
- Psat6g148960
- Psat7g019880
- Psat7g045880
- Psat7g074480
- Psat7g085560
- Psat7g103920
- Psat7g159080
- Psat7g159120
- Psat7g170360
- Psat7g229200

Solute transport > carrier-mediated transport > CDF superfamily (35):
- Psat1g029120
- Psat6g167000
- Psat5g307200
- Psat1g147440
- Psat4g113680
- Psat3g010440
- Psat2g093080
- Psat5g110640
- Psat3g185840
- Psat0s3373g0120
- Psat1g109920
- Psat3g128640
- Psat1g089600
- Psat3g128600
- Psat6g165240
- Psat4g041320
- Psat4g170480
- Psat7g261000
- Psat5g146880
- Psat5g240920
- Psat3g066960
- Psat2g058640
- Psat6g190320
- Psat3g086600
- Psat3g068360
- Psat5g111840
- Psat5g240640
- Psat6g106320
- Psat4g168400
- Psat2g050480
- Psat7g211200
- Psat4g164200
- Psat1g011480
- Psat5g029960
- Psat5g301120
